Protein lipoylation via endogenous pathway in Sphingomonas gellani

Class: Protein modification. Proteins placed by automatic annotation (unreviewed entries).

Sub-pathway: protein N(6)-(lipoyl)lysine from octanoyl-[acyl-carrier-protein]
Step 1 of 2: lipoyl(octanoyl) transferase (EC 2.3.1.181). Genes: lipB (SAMN05192583_0386, A0A1H7YSI5)
  octanoyl-[ACP] + L-lysyl-[protein] = N(6)-octanoyl-L-lysyl-[protein] + holo-[ACP] + H(+) [RHEA:17665]
Step 2 of 2: lipoyl synthase (EC 2.8.1.8). Genes: lipA (SAMN05192583_0804, A0A1H7ZQ17)
  [[Fe-S] cluster scaffold protein carrying a second [4Fe-4S](2+) cluster] + N(6)-octanoyl-L-lysyl-[protein] + 2 oxidized [2Fe-2S]-[ferredoxin] + 2 S-adenosyl-L-methionine + 4 H(+) = [[Fe-S] cluster scaffold protein] + N(6)-[(R)-dihydrolipoyl]-L-lysyl-[protein] + 4 Fe(3+) + 2 hydrogen sulfide + 2 5'-deoxyadenosine + 2 L-methionine + 2 reduced [2Fe-2S]-[ferredoxin] [RHEA:16585]
